Organism: Digitaria exilis
Source: MapMan bin assignment (PLAZA 5.0)

Genes assigned to this bin (8):
Dexi2B01G0013530, Dexi5A01G0024260, Dexi2A01G0014530, Dexi9B01G0008120, Dexi9A01G0008540, Dexi8B01G0008850, Dexi8A01G0009910, Dexi5B01G0024490

MapMan bin: Solute transport > channels > VIC superfamily > voltage-gated potassium cation channel (TPK/KCO)
Identifier: 24.3.2.3
Parent bin: Solute transport > channels > VIC superfamily
